Lipid metabolism > fatty acid synthesis > citrate shuttle > cytosolic NADP-dependent malic enzyme
Ostreococcus lucimarinus, MapMan bin assignment (Mercator4 X4, Ensembl Plants 39)

Identifier: 5.1.1.4
Parent bin: Lipid metabolism > fatty acid synthesis > citrate shuttle

Genes assigned to this bin (2):
- OSTLU_12474 (hypothetical protein)
- OSTLU_41212 (hypothetical protein)
